Organism: Phyllostachys edulis
Source: MapMan bin assignment (PLAZA 5.0)

Phosphate signalling (16):
PH02Gene19293, PH02Gene12389, PH02Gene36110, PH02Gene10584, PH02Gene33177, PH02Gene04435, PH02Gene17759, PH02Gene12037, PH02Gene39430, PH02Gene21885, PH02Gene06029, PH02Gene11518, PH02Gene13927, PH02Gene49111, PH02Gene10585, PH02Gene50182

Phosphate (44):
PH02Gene03602, PH02Gene05859, PH02Gene10542, PH02Gene11005, PH02Gene11006, PH02Gene13288, PH02Gene14509, PH02Gene16502, PH02Gene19658, PH02Gene21248, PH02Gene21249, PH02Gene21250, PH02Gene21251, PH02Gene21252, PH02Gene21291, PH02Gene21527, PH02Gene24595, PH02Gene24702, PH02Gene27663, PH02Gene28689, PH02Gene28882, PH02Gene32365, PH02Gene33784, PH02Gene37931, PH02Gene38969,
PH02Gene39948, PH02Gene41672, PH02Gene41866, PH02Gene41868, PH02Gene44007, PH02Gene44008, PH02Gene44009, PH02Gene46984, PH02Gene47590, PH02Gene47591, PH02Gene47698, PH02Gene48052, PH02Gene48053, PH02Gene48967, PH02Gene48969, PH02Gene49564, PH02Gene49859, PH02Gene50239, PH02Gene50857

Phosphate homeostasis (9):
PH02Gene32647, PH02Gene21763, PH02Gene33875, PH02Gene30844, PH02Gene40613, PH02Gene20236, PH02Gene13220, PH02Gene18820, PH02Gene01398

MapMan bin: Nutrient uptake > phosphorus assimilation
Identifier: 25.3
Parent bin: Nutrient uptake
Child terms with annotated genes: Nutrient uptake > phosphorus assimilation > phosphate signalling (16); Nutrient uptake > phosphorus assimilation > phosphate uptake (44); Nutrient uptake > phosphorus assimilation > phosphate homeostasis (9)
